Protein biosynthesis > organelle machinery > plastidial ribosome > large ribosomal subunit proteome > component psRPL10 or mtRPL10
Daucus carota, MapMan bin assignment (PLAZA 5.0)

Identifier: 17.7.2.1.8
Parent bin: Protein biosynthesis > organelle machinery > plastidial ribosome > large ribosomal subunit proteome

Genes assigned to this bin (1):
- DCAR_019149
